Protein homeostasis > ubiquitin-proteasome system > ubiquitin-fold protein deconjugation > SUMO deconjugation > protease (OTS)
Trifolium pratense, MapMan bin assignment (PLAZA 5.0)

Identifier: 19.2.3.2.3
Parent bin: Protein homeostasis > ubiquitin-proteasome system > ubiquitin-fold protein deconjugation > SUMO deconjugation

Genes assigned to this bin (1):
- TPR.G32100
